7,8-dihydroneopterin triphosphate biosynthesis in Mesorhizobium loti

Class: Cofactor biosynthesis. Proteins placed by automatic annotation (unreviewed entries).

Sub-pathway: 7,8-dihydroneopterin triphosphate from GTP
Step 1 of 1: GTP cyclohydrolase I (EC 3.5.4.16). Genes: folE (AU467_28535, A0A101KQ89), folE (C8D77_11776, A0A8E2W919)
  GTP + H2O = 7,8-dihydroneopterin 3'-triphosphate + formate + H(+) [RHEA:17473]
